One subsystem of 2834113.3 (emmamglass/ProbioticsAndWomensHealth), a genome-scale metabolic model of Alistipes montrealensis: 3 reactions and 4 genes.
The model file names no subsystems; reactions are grouped by the subsystem or pathway that their identifiers have in BiGG, VMH, KEGG or MetaCyc, so a group may be only a fragment of its pathway.
Gene identifiers with a prefix, such as phr:C6569_00880, appear to be sequence matches in KEGG and can belong to other species.

- Vanillin + H2O + NAD ⇌ Vanillate + NADH + 2 H+ in the cytosol. vanillin:NAD oxidoreductase (EC 1.2.1.67), encoded by phr:C6569_00880.
- Benzamide + H2O → Benzoate + NH3 in the cytosol. Acylamide aminohydrolase (EC 3.5.1.4), encoded by lagg:B0E33_10030 or vei:Veis_0353.
- 4-Nitrophenyl phosphate + H2O ⇌ PNP + Phosphate in the cytosol. 4-Nitrophenylphosphatase (EC 3.1.3.1, 3.1.3.2, 3.1.3.41), encoded by acou:A5CBH24_13890.

Subsystem: Aminobenzoate degradation